A6ZIF3
Organism: Rattus norvegicus (translated from human by orthology)
Evidence: text mining, prediction, high-throughput screens or automatic expansion of pathway diagrams; not curated as such by hand
Identifier: A6ZIF3

Text-mined or predicted regulation:
1. Transcription factors without a cited paper, each regulates transcription of A6ZIF3: A0A8I5ZMQ8, Fos, Foxa1, Tfap2c [PAZAR, DoRothEA confidence D]